GDP-L-fucose biosynthesis via de novo pathway in Humidesulfovibrio mexicanus

Class: Nucleotide-sugar biosynthesis. Proteins placed by automatic annotation (unreviewed entries).

Sub-pathway: GDP-L-fucose from GDP-alpha-D-mannose
Step 2 of 2: GDP-L-fucose synthase (EC 1.1.1.271). Genes: fcl (SAMN04488503_0195, A0A238XJU1), fcl (SAMN04488503_2964, A0A239C7T7)
  GDP-beta-L-fucose + NADP(+) = GDP-4-dehydro-alpha-D-rhamnose + NADPH + H(+) [RHEA:18885]
